NAD(+) biosynthesis in Helcococcus ovis

Class: Cofactor biosynthesis. Proteins placed by automatic annotation (unreviewed entries).

Sub-pathway: nicotinate D-ribonucleotide from nicotinate
Step 1 of 1: nicotinate phosphoribosyltransferase (EC 6.3.4.21). Genes: EQF91_02200 (A0A4R9C4I1)
  5-phospho-alpha-D-ribose 1-diphosphate + nicotinate + ATP + H2O = nicotinate beta-D-ribonucleotide + ADP + phosphate + diphosphate [RHEA:36163]

Sub-pathway: deamido-NAD(+) from nicotinate D-ribonucleotide
Step 1 of 1: nicotinate-nucleotide adenylyltransferase (EC 2.7.7.18). Genes: nadD (EQF91_04065, A0A4R9C1I9)
  nicotinate beta-D-ribonucleotide + ATP + H(+) = deamido-NAD(+) + diphosphate [RHEA:22860]

Sub-pathway: NAD(+) from deamido-NAD(+) (L-Gln route)
Step 1 of 1: NAD(+) synthase (glutamine-hydrolyzing) (EC 6.3.5.1). Genes: EQF91_05160 (A0A4R9C0X3)
  deamido-NAD(+) + L-glutamine + ATP + H2O = L-glutamate + AMP + diphosphate + NAD(+) + H(+) [RHEA:24384]
